A KEGG organism pathway
Organism: Acinetobacter towneri (Prokaryotes > Bacteria > other Gammaproteobacteria > Acinetobacter)
Projected from a reference pathway through KEGG orthologs, so not all of it need apply to this organism.

Reaction sequence 1:
(1) L-Serine => O-Acetyl-L-serine. L-Serine + Acetyl-CoA <=> O-Acetyl-L-serine + CoA (R00586, EC 2.3.1.30). Catalysed by serine O-acetyltransferase: cysE (J4G44_09905).
(2) O-Acetyl-L-serine + Hydrogen sulfide => L-Cysteine. O-Acetyl-L-serine + Hydrogen sulfide <=> L-Cysteine + Acetate (R00897, EC 2.5.1.47). Catalysed by cysteine synthase: cysK (J4G44_08965).

Reaction sequence 2 (genes listed for only part of it):
(1) Sulfate <=> Adenylyl sulfate. ATP + Sulfate <=> Diphosphate + Adenylyl sulfate (R00529, EC 2.7.7.4). Catalysed by sulfate adenylyltransferase subunit 1: cysN (J4G44_06320); sulfate adenylyltransferase subunit 2: cysD (J4G44_06315).
(2) Adenylyl sulfate => 3'-Phosphoadenylyl sulfate. Reaction R00509. No gene is listed for this step.
(3) 3'-Phosphoadenylyl sulfate => Sulfite. Thioredoxin + 3'-Phosphoadenylyl sulfate <=> Thioredoxin disulfide + Sulfite + Adenosine 3',5'-bisphosphate (R02021, EC 1.8.4.8). Catalysed by phosphoadenosine phosphosulfate reductase: J4G44_11750.
(4) Sulfite <=> Hydrogen sulfide. Hydrogen sulfide + 3 NADP+ + 3 H2O <=> Sulfite + 3 NADPH + 3 H+ (R00858, EC 1.8.1.2). Catalysed by sulfite reductase (NADPH) flavoprotein alpha-component: J4G44_11375; sulfite reductase (NADPH) hemoprotein beta-component: J4G44_05190.

Reaction sequence 3 (genes listed for only part of it):
(1) S,S-Dimethyl-beta-propiothetin => 3-(Methylthio)propanoate. Reaction R10333. No gene is listed for this step.
(2) 3-(Methylthio)propanoate => 3-(Methylthio)propanoyl-CoA. ATP + 3-(Methylthio)propanoate + CoA <=> AMP + Diphosphate + 3-(Methylthio)propanoyl-CoA (R10820, EC 6.2.1.44). Catalysed by 3-(methylthio)propionyl---CoA ligase: J4G44_12490.
(3) 3-(Methylthio)propanoyl-CoA => 3-(Methylthio)acryloyl-CoA. 3-(Methylthio)propanoyl-CoA + Acceptor <=> 3-(Methylthio)acryloyl-CoA + Reduced acceptor (R11130, EC 1.3.99.41). Catalysed by 3-(methylsulfanyl)propanoyl-CoA dehydrogenase: J4G44_00195, J4G44_01140, J4G44_00200.
(4) 3-(Methylthio)acryloyl-CoA => Methanethiol + Acetaldehyde. Reaction R10936. No gene is listed for this step.

Further reactions:
- 3'-Phosphoadenylyl sulfate => Adenylyl sulfate. 3'-Phosphoadenylyl sulfate + H2O <=> Adenylyl sulfate + Orthophosphate (R00508, EC 3.1.3.7). Catalysed by 3'(2'), 5'-bisphosphate nucleotidase: J4G44_08310.
- O-Succinyl-L-homoserine + Hydrogen sulfide => Succinate + L-Homocysteine. O-Succinyl-L-homoserine + Hydrogen sulfide <=> L-Homocysteine + Succinate (R01288, EC 2.5.1.-). Catalysed by O-succinylhomoserine sulfhydrylase: J4G44_08460.
- Thiosulfate => Sulfite. Thiosulfate + Cyanide ion <=> Sulfite + Thiocyanate (R01931, EC 2.8.1.1). Catalysed by thiosulfate/3-mercaptopyruvate sulfurtransferase: J4G44_02135.
- L-Homoserine => O-Succinyl-L-homoserine. Succinyl-CoA + L-Homoserine <=> CoA + O-Succinyl-L-homoserine (R01777, EC 2.3.1.46). Catalysed by homoserine O-acetyltransferase/O-succinyltransferase: J4G44_00660.
- Alkanesulfonate => Sulfite. Alkanesulfonate + Reduced FMN + Oxygen <=> Aldehyde + FMN + Sulfite + H2O (R07210, EC 1.14.14.5). Catalysed by FMN reductase: msuE (J4G44_02325); alkanesulfonate monooxygenase: ssuD (J4G44_02365).
- Methanesulfonic acid => Sulfite. Methanesulfonic acid + Reduced FMN + Oxygen <=> FMN + Sulfite + H2O + Formaldehyde (R10206, EC 1.14.14.34, 1.14.14.5). Catalysed by FMN reductase: msuE; alkanesulfonate monooxygenase: ssuD.

Other genes on the map:
- J4G44_06880: sulfate ABC transporter substrate-binding protein [K02048]
- J4G44_01520: sulfate ABC transporter substrate-binding protein [K23163]
- cysT (J4G44_06870): sulfate ABC transporter permease subunit CysT [K02046]
- cysW (J4G44_06865): sulfate ABC transporter permease subunit CysW [K02047]
- J4G44_06860: sulfate ABC transporter ATP-binding protein [K02045; EC 7.3.2.3]
- J4G44_02355: sulfonate ABC transporter substrate-binding protein [K15553]
- J4G44_02360: aliphatic sulfonate ABC transporter substrate-binding protein [K15553]
- ssuC (J4G44_02370): aliphatic sulfonate ABC transporter permease SsuC [K15554]
- J4G44_02375: ABC transporter ATP-binding protein [K15555; EC 7.6.2.14]

Name of this pathway: Sulfur metabolism - Acinetobacter towneri
KEGG pathway atg00920
Class: Metabolism > Energy metabolism

Sulfur is an essential element for life and the metabolism of organic sulfur compounds plays an important role in the global sulfur cycle. Sulfur occurs in various oxidation states ranging from +6 in sulfate to -2 in sulfide (H2S). Sulfate reduction can occur in both an energy consuming assimilatory pathway and an energy producing dissimilatory pathway. The assimilatory pathway, which is found in a wide range of organisms, produces reduced sulfur compounds for the biosynthesis of S-containing amino acids and does not lead to direct excretion of sulfide. In the dissimilatory pathway, which is restricted to obligatory anaerobic bacterial and archaeal lineages, sulfate (or sulfur) is the terminal electron acceptor of the respiratory chain producing large quantities of inorganic sulfide. Both pathways start from the activation of sulfate by reaction with ATP to form adenylyl sulfate (APS). In the assimilatory pathway APS is converted to 3'-phosphoadenylyl sulfate (PAPS) and then reduced to sulfite, and sulfite is further reduced to sulfide by the assimilatory sulfite reductase. In the dissimilatory pathway APS is directly reduced to sulfite, and sulfite is further reduced to sulfide by the dissimilatory sulfite reductase. The capacity for oxidation of sulfur is quite widespread among bacteria and archaea, comprising phototrophs and chemolithoautotrophs. The SOX (sulfur-oxidation) system is a well-known sulfur oxidation pathway and is found in both photosynthetic and non-photosynthetic sulfur-oxidizing bacteria. Green sulfur bacteria and purple sulfur bacteria carry out anoxygenic photosynthesis with reduced sulfur compounds such as sulfide and elemental sulfur, as well as thiosulfate (in some species with the SOX system), as the electron donor for photoautotrophic growth. In some chemolithoautotrophic sulfur oxidizers (such as Thiobacillus denitrificans), it has been suggested that dissimilatory sulfur reduction enzymes operate in the reverse direction, forming a sulfur oxidation pathway from sulfite to APS and then to sulfate.

Modules complete in this genome:
- Cysteine biosynthesis, serine => cysteine (M00021)
